A KEGG organism pathway
Organism: Amphibacillus xylanus (Prokaryotes > Bacteria > Bacilli > Amphibacillus)
Derived from the reference map by orthology, which does not show that the pathway is active here.

[Reactions]
* L-Glutamate => gamma-L-Glutamyl-L-cysteine. ATP + L-Glutamate + L-Cysteine <=> ADP + Orthophosphate + gamma-L-Glutamyl-L-cysteine (R00894, EC 6.3.2.2). Catalysed by glutamate---cysteine ligase: gshA (AXY_05720).
* NADP+ => NADPH. Isocitrate + NADP+ <=> 2-Oxoglutarate + CO2 + NADPH + H+ (R00267, EC 1.1.1.42). Catalysed by isocitrate dehydrogenase: citC (AXY_09360).
* NADP+ => NADPH. 6-Phospho-D-gluconate + NADP+ <=> D-Ribulose 5-phosphate + CO2 + NADPH + H+ (R01528, EC 1.1.1.44). Catalysed by 6-phosphogluconate dehydrogenase: gnd (AXY_05910).
* NADP+ => NADPH. beta-D-Glucose 6-phosphate + NADP+ <=> D-Glucono-1,5-lactone 6-phosphate + NADPH + H+ (R02736, EC 1.1.1.363, 1.1.1.49). Catalysed by glucose-6-phosphate 1-dehydrogenase: zwf (AXY_05930).

Name of this pathway: Glutathione metabolism - Amphibacillus xylanus
KEGG pathway axl00480
Class: Metabolism > Metabolism of other amino acids
